Target: MCUB
Organism: Homo sapiens
Evidence: text mining, prediction, high-throughput screens or automatic expansion of pathway diagrams; not curated as such by hand
Identifier: Q9NWR8
Protein name: Calcium uniporter regulatory subunit MCUb, mitochondrial

Text-mined or predicted regulation:
Transcription factors without a cited paper, each regulates transcription of MCUB: CTCF, E2F4, FOS, FOXA1, GATA2, GATA3, HNF4A, STAT1, TAL1, TFAP2C [PAZAR, DoRothEA confidence D]; E2F1 [ENCODE-proximal]; ETS1, FOXP1, SPI1 [ARACNe-GTEx, PAZAR, DoRothEA confidence D]; KMT2A [ReMap, DoRothEA confidence D]